Organism: Rattus norvegicus (translated from human by orthology)
Evidence: text mining, prediction, high-throughput screens or automatic expansion of pathway diagrams; not curated as such by hand

Text-mined or predicted regulation:
1. Transcription factors without a cited paper, each regulates transcription of [this gene product]: A0A8I5ZMQ8, Egr1, Esr1, Ets1, Hnf4a, Tal1, Tfap2c, Zfp263 [PAZAR, DoRothEA confidence D]; Esr2, Etv4, Srebf2 [ReMap, DoRothEA confidence D]; Nr2f1 [JASPAR, ReMap, DoRothEA confidence C]; Runx1 [HOCOMOCO, JASPAR, PAZAR, DoRothEA confidence C]; Tcf3 [ARACNe-GTEx, ReMap, DoRothEA confidence C]

Target: Top1mt
Identifier: Q6IM78
Protein name: DNA topoisomerase I, mitochondrial